Cell cycle organisation > cytokinesis > endoplasmic reticulum (ER) reorganisation > ER-associated protein (Reticulon)
Lupinus albus, MapMan bin assignment (PLAZA 5.0)

Identifier: 13.4.5.1
Parent bin: Cell cycle organisation > cytokinesis > endoplasmic reticulum (ER) reorganisation

Genes assigned to this bin (17):
- Lalb_Chr14g0370971
- Lalb_Chr17g0338971
- Lalb_Chr16g0390321
- Lalb_Chr07g0193361
- Lalb_Chr10g0106471
- Lalb_Chr21g0305301
- Lalb_Chr04g0249021
- Lalb_Chr06g0175281
- Lalb_Chr09g0332821
- Lalb_Chr05g0224401
- Lalb_Chr10g0096411
- Lalb_Chr15g0085581
- Lalb_Chr21g0308751
- Lalb_Chr21g0308361
- Lalb_Chr10g0096581
- Lalb_Chr02g0141311
- Lalb_Chr02g0145311
